Organism: Tibeticola sediminis. Proteins placed by automatic annotation (unreviewed entries).

Sub-pathway: (S)-malate from isocitrate
Step 2 of 2: malate synthase (EC 2.3.3.9). Genes: glcB (EDC62_1819, A0A3N4UE66)
  glyoxylate + acetyl-CoA + H2O = (S)-malate + CoA + H(+) [RHEA:18181]

Pathway: glyoxylate cycle (carbohydrate metabolism) in Tibeticola sediminis.
